UMP biosynthesis via de novo pathway in Halosimplex pelagicum

Class: Pyrimidine metabolism. Proteins placed by automatic annotation (unreviewed entries).

Sub-pathway: (S)-dihydroorotate from bicarbonate
Step 1 of 3: carbamoyl-phosphate synthase (glutamine-hydrolyzing) (EC 6.3.5.5); glutaminase (EC 3.5.1.2). Genes: carA (HZS54_17305, A0A7D5PAB7)
  hydrogencarbonate + L-glutamine + 2 ATP + H2O = carbamoyl phosphate + L-glutamate + 2 ADP + phosphate + 2 H(+) [RHEA:18633]
  L-glutamine + H2O = L-glutamate + NH4(+) [RHEA:15889]
Step 1 of 3: carbamoyl-phosphate synthase (glutamine-hydrolyzing) (EC 6.3.5.5); carbamoyl-phosphate synthase (ammonia) (EC 6.3.4.16). Genes: carB (HZS54_17270, A0A7D5TDQ7)
  hydrogencarbonate + L-glutamine + 2 ATP + H2O = carbamoyl phosphate + L-glutamate + 2 ADP + phosphate + 2 H(+) [RHEA:18633]
  hydrogencarbonate + NH4(+) + 2 ATP = carbamoyl phosphate + 2 ADP + phosphate + 2 H(+) [RHEA:18029]
Step 2 of 3: aspartate carbamoyltransferase (EC 2.1.3.2). Genes: pyrB (HZS54_19800, A0A7D5P8X7)
  carbamoyl phosphate + L-aspartate = N-carbamoyl-L-aspartate + phosphate + H(+) [RHEA:20013]
Step 3 of 3: dihydroorotase (EC 3.5.2.3). Genes: pyrC (HZS54_07620, A0A7D5PAE5)
  (S)-dihydroorotate + H2O = N-carbamoyl-L-aspartate + H(+) [RHEA:24296]

Sub-pathway: orotate from (S)-dihydroorotate (quinone route)
Step 1 of 1: dihydroorotate dehydrogenase (quinone) (EC 1.3.5.2). Genes: pyrD (HZS54_04560, A0A7D5TSX7)
  (S)-dihydroorotate + a quinone = orotate + a quinol [RHEA:30187]

Sub-pathway: UMP from orotate
Step 1 of 2: orotate phosphoribosyltransferase (EC 2.4.2.10). Genes: pyrE (HZS54_02515, A0A7D5T9L4)
  orotidine 5'-phosphate + diphosphate = orotate + 5-phospho-alpha-D-ribose 1-diphosphate [RHEA:10380]
Step 2 of 2: orotidine-5'-phosphate decarboxylase (EC 4.1.1.23). Genes: pyrF (HZS54_16600, A0A7D5SWH3)
  orotidine 5'-phosphate + H(+) = UMP + CO2 [RHEA:11596]
